MapMan bin: Vesicle trafficking > post-Golgi trafficking > vesicle tethering > HOPS/CORVET tethering complexes > HOPS-specific component VPS41/VAM2
Species: Triticum dicoccoides
Database: MapMan bin assignment (PLAZA 5.0)
Identifier: 22.3.4.9.6
Parent bin: Vesicle trafficking > post-Golgi trafficking > vesicle tethering > HOPS/CORVET tethering complexes

Genes assigned to this bin (2):
- LOC119357070 (vacuolar protein sorting-associated protein 41 homolog)
- TRIDC2BG084570
